Terpenoid backbone biosynthesis - Mangifera indica (mango)
KEGG pathway minc00900
Organism: Mangifera indica (mango) (Eukaryotes > Plants > Eudicots > Sumac family)
Derived from the reference map by orthology, which does not show that the pathway is active here.
Class: Metabolism > Metabolism of terpenoids and polyketides

Terpenoids, also known as isoprenoids, are a large class of natural products consisting of isoprene (C5) units. There are two biosynthetic pathways, the mevalonate pathway and the non-mevalonate pathway or the MEP/DOXP pathway, for the terpenoid building blocks: isopentenyl diphosphate (IPP) and dimethylallyl diphosphate (DMAPP). The action of prenyltransferases then generates higher-order building blocks: geranyl diphosphate (GPP), farsenyl diphosphate (FPP), and geranylgeranyl diphosphate (GGPP), which are the precursors of monoterpenoids (C10), sesquiterpenoids (C15), and diterpenoids (C20), respectively. Condensation of these building blocks gives rise to the precursors of sterols (C30) and carotenoids (C40). The MEP/DOXP pathway is absent in higher animals and fungi, but in green plants the MEP/DOXP and mevalonate pathways co-exist in separate cellular compartments. The MEP/DOXP pathway, operating in the plastids, is responsible for the formation of essential oil monoterpenes and linalyl acetate, some sesquiterpenes, diterpenes, and carotenoids and phytol. The mevalonate pathway, operating in the cytosol, gives rise to triterpenes, sterols, and most sesquiterpenes.

## C5 isoprenoid biosynthesis, non-mevalonate pathway (module M00096, complete in this genome)
1. D-Glyceraldehyde 3-phosphate + Pyruvate <=> 1-Deoxy-D-xylulose 5-phosphate. Pyruvate + D-Glyceraldehyde 3-phosphate <=> 1-Deoxy-D-xylulose 5-phosphate + CO2 (R05636, EC 2.2.1.7). Catalysed by 1-deoxy-D-xylulose-5-phosphate synthase: 123200683, 123221234, 123210479, 123212188, 123200179.
2. 1-Deoxy-D-xylulose 5-phosphate => 2-C-Methyl-D-erythritol 4-phosphate. 2-C-Methyl-D-erythritol 4-phosphate + NADP+ <=> 1-Deoxy-D-xylulose 5-phosphate + NADPH + H+ (R05688, EC 1.1.1.267). Catalysed by 1-deoxy-D-xylulose-5-phosphate reductoisomerase: 123212097.
3. 2-C-Methyl-D-erythritol 4-phosphate => 4-(Cytidine 5'-diphospho)-2-C-methyl-D-erythritol. 2-C-Methyl-D-erythritol 4-phosphate + CTP <=> 4-(Cytidine 5'-diphospho)-2-C-methyl-D-erythritol + Diphosphate (R05633, EC 2.7.7.60). Catalysed by 2-C-methyl-D-erythritol 4-phosphate cytidylyltransferase: 123214040.
4. 4-(Cytidine 5'-diphospho)-2-C-methyl-D-erythritol => 2-Phospho-4-(cytidine 5'-diphospho)-2-C-methyl-D-erythritol. 4-(Cytidine 5'-diphospho)-2-C-methyl-D-erythritol + ATP <=> 2-Phospho-4-(cytidine 5'-diphospho)-2-C-methyl-D-erythritol + ADP (R05634, EC 2.7.1.148). Catalysed by 4-diphosphocytidyl-2-C-methyl-D-erythritol kinase: 123198275.
5. 2-Phospho-4-(cytidine 5'-diphospho)-2-C-methyl-D-erythritol => 2-C-Methyl-D-erythritol 2,4-cyclodiphosphate. 2-Phospho-4-(cytidine 5'-diphospho)-2-C-methyl-D-erythritol <=> 2-C-Methyl-D-erythritol 2,4-cyclodiphosphate + CMP (R05637, EC 4.6.1.12). Catalysed by 2-C-methyl-D-erythritol 2,4-cyclodiphosphate synthase: 123204717, 123207832, 123211266.
6. 2-C-Methyl-D-erythritol 2,4-cyclodiphosphate => 1-Hydroxy-2-methyl-2-butenyl 4-diphosphate. 2-C-Methyl-D-erythritol 2,4-cyclodiphosphate + 2 Reduced ferredoxin <=> 1-Hydroxy-2-methyl-2-butenyl 4-diphosphate + H2O + 2 Oxidized ferredoxin (R08689, EC 1.17.7.1). Catalysed by (E)-4-hydroxy-3-methylbut-2-enyl-diphosphate synthase: 123226009, 123209347. Alternatively: 1-Hydroxy-2-methyl-2-butenyl 4-diphosphate + H2O + Oxidized flavodoxin <=> 2-C-Methyl-D-erythritol 2,4-cyclodiphosphate + Reduced flavodoxin (R10859, EC 1.17.7.3). Catalysed by (E)-4-hydroxy-3-methylbut-2-enyl-diphosphate synthase: 123226009, 123209347.
7. 1-Hydroxy-2-methyl-2-butenyl 4-diphosphate => Isopentenyl diphosphate. 1-Hydroxy-2-methyl-2-butenyl 4-diphosphate + 2 Reduced ferredoxin + 2 H+ <=> Isopentenyl diphosphate + 2 Oxidized ferredoxin + H2O (R05884, EC 1.17.7.4). Catalysed by 4-hydroxy-3-methylbut-2-en-1-yl diphosphate reductase: 123214649.
8. Isopentenyl diphosphate <=> Dimethylallyl diphosphate (R01123, EC 5.3.3.2). Catalysed by isopentenyl-diphosphate Delta-isomerase: 123220124, 123209208.

## C5 isoprenoid biosynthesis, mevalonate pathway (module M00095, complete in this genome)
1. Acetyl-CoA <=> Acetoacetyl-CoA. 2 Acetyl-CoA <=> CoA + Acetoacetyl-CoA (R00238, EC 2.3.1.9). Catalysed by acetyl-CoA C-acetyltransferase: 123216866, 123219467, 123223131.
2. Acetoacetyl-CoA + Acetyl-CoA => (S)-3-Hydroxy-3-methylglutaryl-CoA. (S)-3-Hydroxy-3-methylglutaryl-CoA + CoA <=> Acetyl-CoA + H2O + Acetoacetyl-CoA (R01978, EC 2.3.3.10). Catalysed by hydroxymethylglutaryl-CoA synthase: 123204611, 123209966.
3. (S)-3-Hydroxy-3-methylglutaryl-CoA => (R)-Mevalonate. (R)-Mevalonate + CoA + 2 NADP+ <=> (S)-3-Hydroxy-3-methylglutaryl-CoA + 2 NADPH + 2 H+ (R02082, EC 1.1.1.34). Catalysed by hydroxymethylglutaryl-CoA reductase (NADPH): 123203268, 123229190, 123199305, 123213049.
4. (R)-Mevalonate => (R)-5-Phosphomevalonate. ATP + (R)-Mevalonate <=> ADP + (R)-5-Phosphomevalonate (R02245, EC 2.7.1.36). Catalysed by mevalonate kinase: 123197506, 123221641.
5. (R)-5-Phosphomevalonate => (R)-5-Diphosphomevalonate. ATP + (R)-5-Phosphomevalonate <=> ADP + (R)-5-Diphosphomevalonate (R03245, EC 2.7.4.2). Catalysed by phosphomevalonate kinase: 123196196.
6. (R)-5-Diphosphomevalonate => Isopentenyl diphosphate. ATP + (R)-5-Diphosphomevalonate <=> ADP + Orthophosphate + Isopentenyl diphosphate + CO2 (R01121, EC 4.1.1.33). Catalysed by diphosphomevalonate decarboxylase: 123193683, 123205993, 123230346.
7. Isopentenyl diphosphate <=> Dimethylallyl diphosphate. Reaction R01123 (123220124, 123209208), as in step 8 of module M00096.

## C10-C20 isoprenoid biosynthesis, bacteria (module M00364, complete in this genome)
1. Dimethylallyl diphosphate + Isopentenyl diphosphate => Geranyl diphosphate. Dimethylallyl diphosphate + Isopentenyl diphosphate <=> Diphosphate + Geranyl diphosphate (R01658, EC 2.5.1.1). Catalysed by farnesyl diphosphate synthase: 123201532, 123208043, 123220573; geranylgeranyl diphosphate synthase, type II: 123214753, 123226091, 123226332, 123199589, 123224672; geranyl diphosphate synthase: 123200839, 123221903.
2. Geranyl diphosphate + Isopentenyl diphosphate => trans,trans-Farnesyl diphosphate. Geranyl diphosphate + Isopentenyl diphosphate <=> Diphosphate + trans,trans-Farnesyl diphosphate (R02003, EC 2.5.1.10). Catalysed by farnesyl diphosphate synthase: 123201532, 123208043, 123220573; geranylgeranyl diphosphate synthase, type II: 123214753, 123226091, 123226332, 123199589, 123224672.
3. trans,trans-Farnesyl diphosphate + Isopentenyl diphosphate => Geranylgeranyl diphosphate. trans,trans-Farnesyl diphosphate + Isopentenyl diphosphate <=> Diphosphate + Geranylgeranyl diphosphate (R02061, EC 2.5.1.29). Catalysed by geranylgeranyl diphosphate synthase, type II: 123214753, 123226091, 123226332, 123199589, 123224672.

## Further reactions
Isopentenyl phosphate => Isopentenyl diphosphate. ATP + Isopentenyl phosphate <=> ADP + Isopentenyl diphosphate (R10093, EC 2.7.4.26). Catalysed by isopentenyl phosphate kinase: 123213209.
Dimethylallyl diphosphate => Isoprene. Dimethylallyl diphosphate <=> Isoprene + Diphosphate (R08199, EC 4.2.3.27). Catalysed by isoprene synthase: 123201668, 123222461, 123222493, 123223710, 123223711, 123223712.
1-Hydroxy-2-methyl-2-butenyl 4-diphosphate => Dimethylallyl diphosphate. Dimethylallyl diphosphate + 2 Oxidized ferredoxin + H2O <=> 1-Hydroxy-2-methyl-2-butenyl 4-diphosphate + 2 Reduced ferredoxin + 2 H+ (R08210, EC 1.17.7.4). Catalysed by 4-hydroxy-3-methylbut-2-en-1-yl diphosphate reductase: 123214649.
Geranyl diphosphate => all-trans-Nonaprenyl diphosphate. Geranyl diphosphate + 7 Isopentenyl diphosphate <=> all-trans-Nonaprenyl diphosphate + 7 Diphosphate (R09250, EC 2.5.1.84). Catalysed by all-trans-nonaprenyl-diphosphate synthase: 123201391, 123229888.
trans,trans-Farnesyl diphosphate => ditrans,polycis-Polyprenyl diphosphate. trans,trans-Farnesyl diphosphate + n Isopentenyl diphosphate <=> ditrans,polycis-Polyprenyl diphosphate + n Diphosphate (R05556, EC 2.5.1.87). Catalysed by ditrans,polycis-polyprenyl diphosphate synthase: 123226417, 123215705, 123208844, 123209283, 123211083, 123212877.
(2E,6E)-Farnesol => trans,trans-Farnesyl phosphate. (2E,6E)-Farnesol + CTP <=> trans,trans-Farnesyl phosphate + CDP (R09849, EC 2.7.1.216). Catalysed by farnesol kinase: 123209613.
trans,trans-Farnesyl diphosphate => S-Farnesyl protein. trans,trans-Farnesyl diphosphate + Protein-cysteine <=> S-Farnesyl protein + Diphosphate (R09844, EC 2.5.1.58). Catalysed by protein farnesyltransferase subunit beta: 123206025, 123195471, 123222534; protein farnesyltransferase/geranylgeranyltransferase type-1 subunit alpha: 123207456, 123207742, 123207926, 123221937.
S-Farnesyl protein => Protein C-terminal S-farnesyl-L-cysteine. S-Farnesyl protein + H2O <=> Protein C-terminal S-farnesyl-L-cysteine + Peptide (R09845, EC 3.4.24.84). Catalysed by STE24 endopeptidase: 123217070, 123224503; intramembrane prenyl-peptidase: 123226928.
Protein C-terminal S-farnesyl-L-cysteine => Protein C-terminal S-farnesyl-L-cysteine methyl ester. S-Adenosyl-L-methionine + Protein C-terminal S-farnesyl-L-cysteine <=> S-Adenosyl-L-homocysteine + Protein C-terminal S-farnesyl-L-cysteine methyl ester (R04496, EC 2.1.1.100). Catalysed by protein-S-isoprenylcysteine O-methyltransferase: 123214562, 123192430, 123218729.
Protein C-terminal S-farnesyl-L-cysteine methyl ester => Protein C-terminal S-farnesyl-L-cysteine. Protein C-terminal S-farnesyl-L-cysteine + Methanol <=> Protein C-terminal S-farnesyl-L-cysteine methyl ester + H2O (R09846, EC 3.1.1.-). Catalysed by prenylcysteine alpha-carboxyl methylesterase: 123224845, 123214415, 123205980, 123198034.
Farnesylcysteine => 2-trans,6-trans-Farnesal. Farnesylcysteine + Oxygen + H2O <=> 2-trans,6-trans-Farnesal + L-Cysteine + Hydrogen peroxide (R09562, EC 1.8.3.5, 1.8.3.6). Catalysed by prenylcysteine oxidase / farnesylcysteine lyase: 123199441.
(2E,6E)-Farnesol <=> 2-trans,6-trans-Farnesal. (2E,6E)-Farnesol + NAD+ <=> 2-trans,6-trans-Farnesal + NADH + H+ (R10412, EC 1.1.1.354). Catalysed by NAD+-dependent farnesol dehydrogenase: 123228976.
Geranylgeranyl diphosphate => Phytyl diphosphate. Geranylgeranyl diphosphate + 3 H+ + 3 NADPH <=> Phytyl diphosphate + 3 NADP+ (R02063, EC 1.3.1.83). Catalysed by geranylgeranyl diphosphate/geranylgeranyl-bacteriochlorophyllide a reductase: 123204610, 123212206.
Geranylgeranyl diphosphate => all-trans-Nonaprenyl diphosphate. Geranylgeranyl diphosphate + 5 Isopentenyl diphosphate <=> all-trans-Nonaprenyl diphosphate + 5 Diphosphate (R09251, EC 2.5.1.85). Catalysed by all-trans-nonaprenyl-diphosphate synthase: 123201391, 123229888.

## Compounds on the reference map, across all species
Pyruvate; Acetyl-CoA; D-Glyceraldehyde 3-phosphate; Isopentenyl diphosphate; Dimethylallyl diphosphate; Acetoacetyl-CoA; Geranyl diphosphate; Geranylgeranyl diphosphate; (S)-3-Hydroxy-3-methylglutaryl-CoA; (R)-Mevalonate; trans,trans-Farnesyl diphosphate; (R)-5-Phosphomevalonate; (2E,6E)-Farnesol; (R)-5-Diphosphomevalonate; all-trans-Hexaprenyl diphosphate; cis-1,4-Polyisoprene; 2-trans,6-trans-Farnesal; all-trans-Nonaprenyl diphosphate; all-trans-Octaprenyl diphosphate; all-trans-Heptaprenyl diphosphate; Protein C-terminal S-farnesyl-L-cysteine; di-trans,poly-cis-Undecaprenyl diphosphate; Protein C-terminal S-farnesyl-L-cysteine methyl ester; Phytyl diphosphate; ditrans,polycis-Polyprenyl diphosphate; Polyprenol; 2-C-Methyl-D-erythritol 4-phosphate; 4-(Cytidine 5'-diphospho)-2-C-methyl-D-erythritol; 2-Phospho-4-(cytidine 5'-diphospho)-2-C-methyl-D-erythritol; 1-Deoxy-D-xylulose 5-phosphate; 2-C-Methyl-D-erythritol 2,4-cyclodiphosphate; 1-Hydroxy-2-methyl-2-butenyl 4-diphosphate; Isoprene; 2-cis,6-trans-Farnesyl diphosphate; all-trans-Decaprenyl diphosphate; trans,octacis-Decaprenyl diphosphate; Farnesylcysteine; 2-cis,6-cis-Farnesyl diphosphate; tritrans,heptacis-Undecaprenyl diphosphate; trans,polycis-Polyprenyl diphosphate; S-Farnesyl protein; trans,trans-Farnesyl phosphate; Isopentenyl phosphate; (R)-Mevalonate 3-phosphate; (R)-Mevalonate 3,5-bisphosphate; trans-Anhydromevalonate 5-phosphate

## Modules complete in this genome
C10-C20 isoprenoid biosynthesis, bacteria (M00364)
C10-C20 isoprenoid biosynthesis, plants (M00366)
C5 isoprenoid biosynthesis, mevalonate pathway (M00095)
C5 isoprenoid biosynthesis, non-mevalonate pathway (M00096)

## Related pathways
Glycolysis / Gluconeogenesis; Steroid biosynthesis; Ubiquinone and other terpenoid-quinone biosynthesis; Cysteine and methionine metabolism; N-Glycan biosynthesis; Monoterpenoid biosynthesis; Diterpenoid biosynthesis; Carotenoid biosynthesis; Zeatin biosynthesis; Sesquiterpenoid and triterpenoid biosynthesis
